Purine catabolism in Acetivibrio cellulolyticus CD2
Subsystem of AGORA2 Acetivibrio cellulolyticus CD2, a genome-scale metabolic model of Acetivibrio cellulolyticus CD2, version 2.01. It holds 8 reactions and 4 genes.

1. 5aizc decarboxylase, EC 4.1.1.21
   5-amino-1-(5-phospho-D-ribosyl)imidazole-4-carboxylate + H+ => 5-amino-1-(5-phospho-D-ribosyl)imidazole + CO2  (cytosol)
   Genes: (ACECE_RS0214050 and unknown gene) or ACECE_RS0214050

2. Adenosine Deaminase, EC 3.5.4.4
   Adenosine + H2O + H+ => Inosine + Ammonium  (cytosol)
   Genes: ACECE_RS0200175

3. Purine-Nucleoside Phosphorylase (Inosine), EC 2.4.2.1, 2.4.2.15
   Inosine + phosphate <=> Hypoxanthine + alpha-D-Ribose 1-phosphate  (cytosol)
   Genes: ACECE_RS0214275

4. Purine-Nucleoside Phosphorylase (Deoxyinosine), EC 2.4.2.1, 2.4.2.4
   Deoxyinosine + phosphate <=> 2-Deoxy-D-ribose 1-phosphate + Hypoxanthine  (cytosol)
   Genes: ACECE_RS0214275

5. Purine-Nucleoside Phosphorylase (Deoxyadenosine), EC 2.4.2.1
   2-deoxyadenosine + phosphate <=> 2-Deoxy-D-ribose 1-phosphate + Adenine  (cytosol)
   Genes: ACECE_RS0214275

6. Purine-Nucleoside Phosphorylase (Deoxyguanosine), EC 2.4.2.1, 2.4.2.4
   Deoxyguanosine + phosphate <=> 2-Deoxy-D-ribose 1-phosphate + Guanine  (cytosol)
   Genes: ACECE_RS0214275

7. Purine-Nucleoside Phosphorylase (Guanosine), EC 2.4.2.1, 2.4.2.15
   Guanosine + phosphate <=> Guanine + alpha-D-Ribose 1-phosphate  (cytosol)
   Genes: ACECE_RS0214275

8. Xanthine phosphoribosyltransferase, reversible, EC 2.4.2.22, 2.4.2.8
   Diphosphate + Xanthosine 5-phosphate <=> 5-Phospho-alpha-D-ribose 1-diphosphate + Xanthine  (cytosol)
   Genes: ACECE_RS0210695